Glycine cleavage in Zoogloeaceae bacteirum Par-f-2

Genome GCA_003054515.1 (Betaproteobacteria); 5 of 5 orthologous groups present.

- GcvP1, Glycine cleavage system protein P (pyridoxal-binding), N-terminal domain (COG0403; EC 1.4.4.2): C3497_07630 (AVZ79323.1, 966 aa)
- GcvP2, Glycine cleavage system protein P (pyridoxal-binding), C-terminal domain (COG1003; EC 1.4.4.2): C3497_07630 (AVZ79323.1, 966 aa)
- GcvT, Glycine cleavage system protein T (aminomethyltransferase) (COG0404; EC 2.1.2.10): C3497_07620 (AVZ79321.1, 367 aa)
- GcvH, Glycine cleavage system protein H (lipoate-binding) (COG0509): C3497_07625 (AVZ79322.1, 126 aa)
- Lpd, Dihydrolipoyl dehydrogenase (COG1249; EC 1.8.1.4): C3497_07050 (AVZ79214.1, 474 aa), C3497_11680 (AVZ80021.1, 595 aa)
